# Coenzyme metabolism > tetrapyrrol biosynthesis > uroporphyrinogen III formation > porphobilinogen deaminase

Organism: Helianthus annuus
Source: MapMan bin assignment (PLAZA 5.0)

Genes assigned to this bin (2):
- HanXRQChr01g0007731
- HanXRQChr05g0153591

Identifier: 7.12.2.2
Parent bin: Coenzyme metabolism > tetrapyrrol biosynthesis > uroporphyrinogen III formation
